Organism: Portunus trituberculatus. Proteins placed by automatic annotation (unreviewed entries).

Sub-pathway: protein N(6)-(lipoyl)lysine from octanoyl-[acyl-carrier-protein]
Step 1 of 2: lipoyl(octanoyl) transferase (EC 2.3.1.181). Genes: lipt2 (E2C01_001699, A0A5B7CL22)
  octanoyl-[ACP] + L-lysyl-[protein] = N(6)-octanoyl-L-lysyl-[protein] + holo-[ACP] + H(+) [RHEA:17665]

Pathway: protein lipoylation via endogenous pathway (protein modification) in Portunus trituberculatus.
